Tyrosine, Tryptophan, and Phenylalanine Metabolism in Desulfotalea psychrophila LSv54
Subsystem of EMBL GEMs Desulfotalea psychrophila LSv54, a genome-scale metabolic model of Desulfotalea psychrophila LSv54. It holds 22 reactions and 23 genes.
The model file names no subsystems; reactions are grouped by the subsystem or pathway that their identifiers have in BiGG, VMH, KEGG or MetaCyc, so a group may be only a fragment of its pathway.

1. 3-deoxy-D-arabino-heptulosonate 7-phosphate synthetase, EC 2.5.1.54
   D-Erythrose 4-phosphate + H2O + Phosphoenolpyruvate -> 2-Dehydro-3-deoxy-D-arabino-heptonate 7-phosphate + Phosphate  (cytosol)
   Genes: WP_011187999.1

2. 3-dehydroquinate synthase, EC 4.2.3.4
   2-Dehydro-3-deoxy-D-arabino-heptonate 7-phosphate -> 3-Dehydroquinate + Phosphate  (cytosol)

3. 3-dehydroquinate dehydratase, irreversible, EC 4.2.1.10
   3-Dehydroquinate -> 3-Dehydroshikimate + H2O  (cytosol)

4. Shikimate dehydrogenase, EC 1.1.1.282
   3-Dehydroshikimate + H+ + Nicotinamide adenine dinucleotide phosphate - reduced <-> Nicotinamide adenine dinucleotide phosphate + Shikimate  (cytosol)
   Genes: WP_011190253.1

5. Shikimate kinase, EC 2.7.1.71
   ATP + Shikimate -> ADP + H+ + Shikimate 5-phosphate  (cytosol)
   Genes: WP_011188066.1 or WP_011189740.1

6. 3-phosphoshikimate 1-carboxyvinyltransferase, EC 2.5.1.19
   Phosphoenolpyruvate + Shikimate 5-phosphate <-> 5-O-(1-Carboxyvinyl)-3-phosphoshikimate + Phosphate  (cytosol)
   Genes: WP_011190252.1

7. Chorismate synthase, EC 4.2.3.5
   5-O-(1-Carboxyvinyl)-3-phosphoshikimate -> Chorismate + Phosphate  (cytosol)
   Genes: WP_011190299.1

8. Anthranilate synthase, EC 4.1.3.27
   Chorismate + L-Glutamine -> Anthranilate + L-Glutamate + H+ + Pyruvate  (cytosol)
   Genes: WP_011188860.1 and WP_041277793.1

9. Anthranilate phosphoribosyltransferase, EC 2.4.2.18
   Anthranilate + 5-Phospho-alpha-D-ribose 1-diphosphate -> Diphosphate + N-(5-Phospho-D-ribosyl)anthranilate  (cytosol)
   Genes: WP_041278539.1

10. Phosphoribosylanthranilate isomerase (irreversible), EC 5.3.1.24
   N-(5-Phospho-D-ribosyl)anthranilate -> 1-(2-Carboxyphenylamino)-1-deoxy-D-ribulose 5-phosphate  (cytosol)
   Genes: WP_011188864.1

11. Indole-3-glycerol-phosphate synthase, EC 4.1.1.48
   1-(2-Carboxyphenylamino)-1-deoxy-D-ribulose 5-phosphate + H+ -> C'-(3-Indolyl)-glycerol 3-phosphate + CO2 + H2O  (cytosol)
   Genes: WP_011188863.1

12. Tryptophan synthase (indoleglycerol phosphate), EC 4.2.1.20
   C'-(3-Indolyl)-glycerol 3-phosphate + L-Serine -> Glyceraldehyde 3-phosphate + H2O + L-Tryptophan  (cytosol)
   Genes: WP_011188872.1 or (WP_011188871.1 and WP_011188872.1) or (WP_011188871.1 and WP_011190190.1)

13. Tryptophan synthase (indoleglycerol phosphate), EC 4.2.1.20
   C'-(3-Indolyl)-glycerol 3-phosphate -> Glyceraldehyde 3-phosphate + Indole  (cytosol)
   Genes: WP_011188871.1

14. Tryptophan synthase (indole), EC 4.2.1.20
   Indole + L-Serine -> H2O + L-Tryptophan  (cytosol)
   Genes: WP_011188872.1 or WP_011190190.1

15. Phenylalanine transaminase, EC 2.6.1.9
   2-Oxoglutarate + L-Phenylalanine <-> L-Glutamate + Phenylpyruvate  (cytosol)
   Genes: WP_011187862.1 or WP_011187887.1 or WP_011189406.1 or WP_011190179.1 or WP_041277754.1

16. Tyrosine transaminase, EC 2.6.1.1, 2.6.1.5, 2.6.1.57
   2-Oxoglutarate + L-Tyrosine <-> 3-(4-Hydroxyphenyl)pyruvate + L-Glutamate  (cytosol)
   Genes: WP_011187862.1 or WP_011187887.1 or WP_011189406.1 or WP_011190179.1 or WP_041277754.1

17. Indolepyruvate ferredoxin oxidoreductase (hydroxyphenylpyvurate)
   3-(4-Hydroxyphenyl)pyruvate + Coenzyme A + Ferredoxin (oxidized form 4:2) <-> CO2 + H+ + 4 Hydroxyphenylacetyl CoA C29H42N7O18P3S + Ferredoxin (reduced form 4:2)  (cytosol)
   Genes: WP_011188506.1 and WP_083819014.1

18. Indolepyruvate ferredoxin oxidoreductase (phenylpyvurate)
   Coenzyme A + Phenylpyruvate + Ferredoxin (oxidized form 4:2) <-> CO2 + H+ + Phenylacetyl-CoA + Ferredoxin (reduced form 4:2)  (cytosol)
   Genes: WP_011188506.1 and WP_083819014.1

19. Indolepyruvate ferredoxin oxidoreductase
   Coenzyme A + Indolepyruvate + Ferredoxin (oxidized form 4:2) <-> CO2 + H+ + Ferredoxin (reduced form 4:2) + S-2-(indol-3-yl)acetyl-CoA  (cytosol)
   Genes: WP_011188506.1 and WP_083819014.1

20. Chorismate mutase, EC 5.4.99.5
   Chorismate -> Prephenate  (cytosol)
   Genes: WP_011189412.1 or WP_011189516.1

21. Prephenate dehydratase, EC 4.2.1.91
   H+ + Prephenate -> CO2 + H2O + Phenylpyruvate  (cytosol)
   Genes: WP_011189412.1 or WP_011189516.1

22. Indole 3 pyruvate decarboxylase, EC 4.1.1.74
   H+ + Indolepyruvate <-> CO2 + Indole 3 acetaldehyde  (cytosol)

Genes: WP_041278539.1, WP_011188860.1, WP_041277793.1, WP_011189412.1, WP_011189516.1, WP_011190299.1, WP_011187999.1, WP_011188863.1, WP_011188506.1, WP_083819014.1, WP_011187862.1, WP_011187887.1, WP_011189406.1, WP_011190179.1, WP_041277754.1, WP_011188864.1, WP_011190252.1, WP_011190253.1, WP_011188066.1, WP_011189740.1, WP_011188872.1, WP_011188871.1, WP_011190190.1